# Csa14g036010 targets

Organism: Camelina sativa
Source: PlantRegMap
Method: promoter motif matches that lie in conserved elements or pass the FunTFBS conservation filter

Targets with a functional binding site (FunTFBS) (1585):
Csa10g011350, Csa20g071410, Csa19g001320, Csa16g027980, Csa01g033420, Csa16g047350, Csa07g062640, Csa15g003750, Csa01g011910, Csa11g081460, Csa05g015130, Csa05g076250, Csa12g009610, Csa14g020820, Csa13g021060, Csa09g092730, Csa15g035960, Csa08g005520, Csa17g043100, Csa16g048190, Csa05g034540, Csa12g078250, Csa01g041530, Csa20g005600, Csa19g048490,
Csa16g003710, Csa03g037180, Csa17g019780, Csa03g033690, Csa09g086090, Csa09g078020, Csa18g039690, Csa09g087340, Csa11g059350, Csa17g050150, Csa16g016560, Csa04g055180, Csa11g018090, Csa16g007270, Csa04g008430, Csa06g021510, Csa13g003340, Csa13g028260, Csa01g012980, Csa10g012370, Csa06g002920, Csa03g061710, Csa19g020700, Csa01g011620, Csa03g011280,
Csa14g025450, Csa13g019030, Csa11g084900, Csa15g015720, Csa12g029400, Csa18g021930, Csa06g038550, Csa14g064780, Csa04g030810, Csa09g059020, Csa04g002300, Csa14g034530, Csa15g032030, Csa09g052910, Csa08g008280, Csa16g001760, Csa11g104050, Csa12g004640, Csa00669s110, Csa10g030050, Csa05g014710, Csa06g043960, Csa12g028060, Csa05g044650, Csa04g038080,
Csa05g086100, Csa13g016480, Csa15g008760, Csa06g033960, Csa11g005030, Csa17g008120, Csa06g052680, Csa01g038430, Csa20g002070, Csa11g042940, Csa16g001830, Csa04g009960, Csa09g052970, Csa06g026200, Csa01g034870, Csa06g006090, Csa17g095830, Csa17g025300, Csa12g049690, Csa03g037490, Csa07g034340, Csa14g006100, Csa07g010560, Csa17g010240, Csa16g020390,
Csa01g002780, Csa11g001010, Csa11g003780, Csa11g084630, Csa01g033280, Csa08g016040, Csa01g022900, Csa13g025790, Csa13g047490, Csa14g017950, Csa11g092670, Csa05g002070, Csa11g058810, Csa11g020510, Csa12g004320, Csa18g021940, Csa08g006900, Csa03g034970, Csa15g014200, Csa01g006910, Csa05g062160, Csa06g002940, Csa19g052230, Csa08g060060, Csa18g034090,
Csa19g036510, Csa19g012190, Csa12g016120, Csa08g024150, Csa05g016610, Csa18g033230, Csa19g007290, Csa09g068760, Csa14g027440, Csa15g010720, Csa17g071080, Csa11g032780, Csa08g053100, Csa16g051670, Csa13g055940, Csa03g019920, Csa04g044650, Csa05g014850, Csa06g037680, Csa18g024480, Csa04g044600, Csa09g005260, Csa13g017260, Csa20g008330, Csa13g053040,
Csa03g015020, Csa18g023500, Csa17g045960, Csa15g051590, Csa20g055630, Csa11g100380, Csa14g014000, Csa18g020130, Csa19g043650, Csa10g004480, Csa05g012320, Csa07g062630, Csa03g036910, Csa11g010700, Csa20g020980, Csa18g037000, Csa03g010230, Csa05g002130, Csa06g022700, Csa16g052010, Csa06g031210, Csa02g072070, Csa07g015980, Csa15g050290, Csa09g079540,
Csa10g007240, Csa12g022640, Csa12g017240, Csa07g016760, Csa03g023790, Csa09g071710, Csa03g009650, Csa03g036740, Csa16g003990, Csa20g038990, Csa18g039680, Csa07g012480, Csa18g034730, Csa07g005090, Csa14g032720, Csa14g015680, Csa12g074770, Csa08g054540, Csa16g050730, Csa01g036360, Csa07g047810, Csa12g079570, Csa01g002380, Csa07g056530, Csa09g080270,
Csa05g016240, Csa13g003700, Csa04g045140, Csa15g026850, Csa20g058650, Csa09g072510, Csa11g103700, Csa06g051240, Csa14g021380, Csa15g005600, Csa18g034310, Csa14g042840, Csa02g074140, Csa12g018030, Csa10g028440, Csa08g040330, Csa02g020380, Csa03g062530, Csa11g043050, Csa17g030610, Csa04g018600, Csa12g033930, Csa19g012630, Csa18g003380, Csa14g035770,
Csa16g037960, Csa10g009730, Csa17g011260, Csa11g100410, Csa02g071240, Csa10g012930, Csa09g068920, Csa00441s020, Csa14g036570, Csa17g013360, PRL1, Csa04g062360, Csa15g038110, Csa13g022900, Csa03g053790, Csa03g041510, Csa17g022310, Csa05g007250, Csa04g054760, Csa07g060390, Csa19g016710, Csa03g034040, Csa08g001080, Csa03g006360, Csa10g030040,
Csa11g011220, Csa09g090400, Csa05g009880, Csa06g052120, Csa14g038160, Csa14g049260, Csa16g039230, Csa19g010760, Csa08g006880, Csa06g038310, Csa13g011810, Csa03g011240, Csa02g001120, Csa04g036250, Csa04g002320, Csa08g013760, Csa20g009760, Csa08g063290, Csa09g005270, Csa15g075610, Csa20g012560, Csa08g055100, Csa09g087350, Csa09g009870, Csa20g008390,
Csa04g055190, Csa16g016720, Csa19g017010, Csa07g057070, Csa13g030380, Csa15g016620, Csa04g016720, Csa17g048850, Csa14g036780, Csa04g028540, Csa01g030850, Csa08g044620, Csa04g011450, Csa19g005350, Csa07g061470, Csa09g068780, Csa10g018790, Csa12g046780, Csa08g058350, Csa08g048560, Csa07g053610, Csa19g002560, Csa10g007440, Csa07g001810, Csa12g025770,
Csa04g019730, Csa02g011070, Csa01g019080, Csa17g051740, Csa02g006130, Csa01g030660, Csa07g015360, Csa04g052270, Csa04g028640, Csa19g026630, Csa14g009230, Csa11g074710, SHW1, Csa07g052490, Csa09g071200, Csa11g070320, Csa14g042540, Csa14g055750, Csa11g101770, Csa09g003020, Csa16g035980, Csa14g025410, Csa10g011680, Csa11g103410, Csa10g030140,
Csa07g010220, Csa03g009640, Csa13g021380, Csa13g048480, Csa08g028290, Csa07g051830, Csa11g104630, Csa13g002670, Csa03g037170, Csa15g071930, Csa01g002680, Csa11g083330, Csa09g086560, Csa02g005120, Csa05g067460, Csa19g016620, Csa08g018190, Csa17g022320, Csa19g010670, Csa20g005620, Csa17g030670, Csa11g101250, Csa14g041860, Csa17g097110, Csa05g013980,
Csa08g048980, Csa02g075410, Csa18g036970, Csa11g009660, Csa07g040420, Csa01g002790, Csa19g023890, Csa14g010860, Csa09g086570, Csa19g012200, Csa14g034520, Csa19g005150, Csa09g092260, Csa10g009660, Csa17g088230, Csa05g013990, Csa05g095190, SDRB, Csa16g006290, Csa17g028540, Csa17g054270, Csa15g010100, Csa03g015380, Csa17g022220, Csa07g011240,
Csa04g011080, Csa09g066130, Csa06g053250, Csa19g016630, Csa19g015570, Csa10g046660, Csa17g007270, Csa13g025740, Csa18g018810, Csa12g029760, Csa09g061080, Csa03g055520, Csa00555s160, Csa14g017360, Csa05g012130, Csa14g018790, Csa05g005540, Csa06g025820, Csa02g037210, Csa08g053670, Csa16g046910, Csa13g013460, Csa08g028280, Csa16g031540, Csa03g014480,
Csa04g053970, Csa12g030140, Csa11g013470, Csa01g013920, Csa19g013370, Csa19g017030, Csa14g055800, Csa01g002130, Csa12g046790, Csa11g091220, Csa13g055470, Csa15g056900, Csa11g094810, Csa07g060110, Csa10g017360, Csa05g091590, Csa17g043600, Csa07g052290, Csa11g008910, Csa04g034080, Csa14g030860, Csa04g002950, Csa09g039360, Csa19g014110, Csa10g008790,
Csa15g015200, Csa16g045350, Csa07g043090, Csa16g050120, Csa19g029020, Csa18g009420, Csa12g017980, Csa05g035470, Csa11g006940, Csa11g082610, Csa14g060230, Csa06g029090, Csa10g049180, Csa17g094490, Csa03g026650, Csa15g026350, Csa10g033050, Csa01g044830, Csa20g041130, Csa04g037640, Csa09g072900, Csa01g043920, Csa03g010460, Csa07g036720, Csa07g058420,
Csa03g004750, Csa17g049980, Csa04g034090, Csa03g027360, Csa15g079870, Csa17g072940, Csa04g037790, Csa09g052300, Csa02g065480, Csa17g021590, Csa02g072080, Csa01g035770, Csa11g018390, Csa07g060090, Csa00639s070, Csa05g009110, Csa01g031830, Csa05g089520, Csa12g036770, Csa06g012630, Csa02g004520, Csa15g044530, Csa02g065470, Csa07g054950, Csa13g026270,
Csa08g023090, Csa01g011810, Csa11g012200, Csa20g021940, Csa08g015510, Csa15g023990, Csa11g091700, Csa17g051580, Csa01g013940, Csa01g011600, Csa13g018570, Csa05g092300, Csa04g055170, Csa05g009330, Csa16g003570, Csa03g032390, Csa03g017590, Csa08g055090, Csa01g022200, Csa15g071710, Csa13g007890, Csa19g024480, Csa07g062220, Csa10g012940, Csa19g026130,
Csa13g055900, Csa06g018930, Csa04g053250, Csa17g084460, Csa15g008750, Csa06g033030, Csa17g045880, Csa16g044150, Csa15g002200, Csa03g001310, Csa02g039400, Csa08g060080, BTF3, Csa07g003420, Csa15g019550, Csa08g058600, Csa04g061940, Csa14g038210, Csa08g039140, Csa17g067000, Csa17g055780, Csa15g002430, Csa13g016230, Csa20g003490, Csa05g021680,
Csa13g053910, Csa04g051580, Csa18g034340, Csa04g057760, Csa20g051570, Csa15g002820, Csa17g003690, Csa17g042140, Csa14g007530, Csa01g008070, Csa06g037670, Csa12g026090, Csa01g032260, Csa08g047250, Csa07g004780, Csa19g001040, Csa08g006970, Csa17g024480, Csa01g010370, Csa11g100420, Csa12g027860, Csa13g002730, Csa12g025830, Csa10g003490, Csa06g051080,
Csa19g005600, Csa17g040790, Csa20g068960, Csa11g024250, Csa09g059320, Csa12g053650, Csa06g023030, Csa01g012920, Csa09g083900, Csa03g028780, Csa20g025880, Csa09g084000, Csa11g088450, Csa03g009990, Csa03g050840, Csa17g094560, Csa14g031710, Csa19g036420, Csa19g043600, Csa10g008150, Csa09g048000, Csa11g064010, Csa06g041330, Csa01g044150, Csa19g014120,
Csa16g026930, Csa02g026880, Csa12g053770, Csa19g016880, Csa14g044250, Csa11g093570, Csa03g061060, Csa18g042000, Csa14g002780, Csa17g035580, Csa06g016800, Csa17g034140, Csa05g005520, Csa16g050090, Csa06g027250, Csa04g036820, Csa07g064130, Csa03g055470, Csa13g002720, Csa14g030850, Csa17g014730, Csa16g037970, Csa11g025950, Csa04g046770, Csa02g075870,
Csa11g008930, Csa04g033460, Csa13g002690, Csa06g001210, Csa04g041400, Csa01g044950, Csa10g017230, Csa01g008060, Csa09g069760, Csa11g103320, Csa05g085820, Csa13g016250, Csa12g011470, Csa04g026030, Csa15g010760, Csa19g011330, Csa19g054190, Csa12g042460, Csa02g062100, Csa14g038390, Csa05g049760, Csa19g054290, Csa10g016680, Csa11g064880, Csa15g006220,
Csa17g008170, Csa08g017850, Csa10g030480, Csa12g057630, Csa01g025600, Csa13g021190, Csa11g103680, Csa18g010580, Csa17g003920, Csa03g018610, Csa17g088220, Csa14g042640, Csa06g019600, Csa16g030730, Csa05g008900, Csa12g069770, Csa02g032220, Csa02g075480, Csa03g055410, Csa12g009580, Csa19g048800, Csa10g012560, Csa15g031660, Csa15g014450, Csa08g015140,
Csa01g021190, Csa02g067910, Csa19g010620, Csa13g016220, Csa08g061800, Csa09g086770, Csa14g032470, Csa16g050750, Csa11g013280, Csa02g075680, Csa03g010450, Csa10g004380, Csa08g050410, Csa11g101500, Csa13g025800, Csa20g008250, Csa11g020350, Csa12g081550, Csa05g092050, Csa09g068750, Csa04g042980, Csa18g038920, Csa17g069250, Csa15g078160, Csa12g025700,
Csa11g034850, Csa02g043520, Csa16g052120, Csa07g061330, Csa06g002780, Csa03g021700, Csa09g092040, Csa11g102700, Csa06g049680, Csa11g041260, Csa09g071260, Csa15g008640, Csa01g030490, Csa15g010970, Csa09g050050, Csa09g051470, Csa04g029860, Csa18g031690, Csa07g011820, Csa16g035420, Csa05g018470, Csa16g002940, Csa14g031960, Csa18g030640, Csa07g011510,
Csa04g062350, Csa01g009520, Csa07g052500, Csa03g019710, Csa08g014720, Csa08g013750, Csa04g066030, Csa05g011530, Csa20g019000, Csa09g087600, Csa18g040300, Csa06g039250, Csa01g031450, Csa09g096020, Csa12g069750, Csa13g053940, Csa11g027820, Csa12g060080, Csa06g031230, Csa08g037360, Csa20g028630, Csa04g052500, Csa14g022010, Csa18g005510, Csa07g001800,
Csa10g036000, Csa17g022670, Csa07g037300, Csa06g030730, Csa18g031390, Csa14g069220, Csa01g013500, Csa09g050040, Csa04g028630, Csa18g038290, Csa18g030420, Csa16g043500, Csa06g043580, Csa11g099490, Csa05g038150, Csa12g036780, Csa03g020460, Csa19g001030, Csa18g016050, Csa13g056540, Csa11g093580, Csa03g030180, Csa17g019220, Csa10g012120, Csa16g030410,
Csa01g030790, Csa11g051180, Csa11g034950, Csa03g059170, Csa12g055530, Csa17g025920, Csa10g039900, Csa07g050680, Csa20g018440, Csa14g038170, Csa08g050560, Csa16g043080, Csa18g040650, Csa19g017020, Csa12g022400, Csa08g061780, Csa07g007860, Csa09g050380, Csa17g003760, Csa07g048450, Csa06g016810, Csa14g022220, Csa19g013230, Csa09g059010, Csa17g092610,
Csa11g032620, Csa14g041760, Csa06g020380, Csa01g043840, Csa08g053820, Csa05g014260, Csa10g009940, Csa11g010740, Csa01g044850, Csa01g001470, Csa15g002250, Csa07g053100, Csa14g020130, LSMT-L, Csa20g038180, Csa16g002030, Csa04g002340, Csa11g064160, Csa20g038000, Csa13g054030, Csa19g011700, Csa17g025930, Csa10g016620, Csa13g047060, Csa02g068110,
Csa18g039910, Csa13g012150, Csa01g021620, Csa20g024010, Csa12g075160, Csa14g003070, Csa15g055360, Csa15g014190, Csa19g024810, Csa05g092800, Csa16g036160, Csa05g003520, Csa02g073480, Csa12g025490, Csa03g017790, Csa02g065450, Csa08g050180, Csa13g020540, Csa16g044770, Csa14g042440, Csa19g027500, Csa13g057400, Csa11g019200, Csa03g020470, Csa17g080580,
Csa14g054810, Csa08g057810, Csa16g004410, Csa03g048600, Csa06g021490, Csa06g037520, Csa09g064200, Csa08g001060, Csa17g072720, Csa17g071540, Csa10g044880, Csa15g011300, Csa04g040250, Csa15g023890, Csa08g043900, Csa02g049480, Csa18g038250, Csa17g035590, Csa04g065810, Csa02g001940, Csa10g009820, Csa11g030680, Csa10g021870, Csa13g009240, Csa19g010750,
Csa14g007610, Csa01g012520, Csa15g050300, Csa13g006190, Csa04g065130, Csa07g003970, Csa13g002700, Csa17g094050, Csa08g053660, Csa06g015280, Csa09g064190, Csa12g053780, Csa02g051280, Csa19g048330, Csa10g024660, Csa09g048670, Csa04g053260, Csa17g008180, Csa06g041280, Csa14g020400, Csa05g092850, Csa12g069690, Csa16g018930, Csa06g052220, Csa10g009720,
Csa17g003620, Csa06g044820, Csa05g034530, Csa11g091910, Csa03g012550, Csa04g056030, Csa16g044780, Csa00669s050, Csa12g025940, Csa12g003120, Csa19g018770, Csa18g018550, Csa03g002800, Csa06g006280, Csa08g054140, Csa13g010640, Csa08g015500, Csa09g042710, Csa03g028450, Csa14g036480, Csa16g001820, Csa15g006020, Csa03g027560, Csa07g033830, Csa07g052540,
Csa04g053270, Csa11g071030, Csa06g007370, Csa13g021930, Csa07g046790, Csa00441s170, Csa04g028550, Csa03g017220, Csa14g043180, Csa15g006010, Csa16g051000, Csa19g016640, Csa16g043490, Csa11g003940, Csa11g104030, Csa12g012990, Csa09g045350, Csa01g032310, Csa16g049320, Csa18g002130, Csa14g032390, Csa04g049680, Csa04g002420, Csa03g025410, Csa11g015940,
Csa11g073820, Csa19g020420, Csa08g001070, Csa03g058410, Csa17g094090, Csa06g046990, Csa05g092090, Csa02g033670, Csa20g026870, Csa09g007000, Csa04g042890, Csa03g029230, Csa03g005220, Csa06g037980, Csa19g005140, Csa04g043720, Csa14g064390, Csa10g044680, Csa03g028370, Csa13g039130, Csa09g091740, Csa19g011540, Csa09g022880, Csa04g065060, Csa19g013110,
Csa02g076690, Csa20g082180, Csa09g086730, Csa11g076990, Csa17g080590, Csa13g002740, Csa06g047500, Csa18g030160, Csa14g010850, Csa15g017500, Csa08g016030, Csa08g057260, Csa11g085280, Csa14g036880, Csa11g012370, Csa06g031290, Csa19g008540, Csa15g005760, Csa04g002260, Csa16g039220, Csa20g002860, Csa13g052820, Csa18g030740, Csa07g013610, Csa04g044660,
Csa14g014930, Csa01g035310, Csa19g031610, Csa08g058810, Csa04g053950, SCPL43, Csa10g029530, Csa14g055280, Csa10g038580, Csa13g016560, Csa03g020940, Csa02g029580, Csa03g046770, Csa15g011060, Csa11g013460, Csa03g023910, Csa04g042900, Csa19g016040, Csa19g029030, Csa03g023900, Csa01g014160, Csa04g049750, Csa03g031020, Csa08g050540, Csa15g012870,
Csa06g031060, Csa13g008160, Csa02g074000, Csa05g011060, Csa03g030370, Csa03g004480, Csa17g020370, Csa05g094370, Csa20g024020, Csa06g026680, Csa10g040370, Csa11g020870, Csa09g051150, Csa06g053420, Csa01g003610, Csa04g063330, Csa07g051840, Csa13g010150, Csa15g019500, Csa14g020830, Csa14g049460, Csa20g015390, Csa07g035800, Csa02g070870, Csa11g012210,
Csa20g008380, Csa11g070530, Csa08g015460, Csa20g071400, Csa11g101390, Csa13g022000, Csa06g003000, Csa18g022860, Csa16g007720, Csa12g011360, Csa19g021700, Csa18g040630, Csa05g041400, Csa13g007680, Csa19g006190, Csa20g015320, Csa07g039270, Csa03g027570, Csa12g016290, Csa19g015980, Csa10g024920, Csa11g051190, Csa15g060810, Csa15g074340, Csa04g056020,
Csa15g001500, Csa16g034240, Csa09g009020, Csa10g032590, Csa07g062710, Csa19g013940, Csa08g060360, Csa10g021860, Csa09g075240, Csa09g062320, Csa17g028530, Csa05g034500, Csa12g015950, Csa05g034170, Csa17g094500, Csa06g046850, Csa19g011020, Csa09g009790, Csa11g014120, Csa01g002340, Csa17g016790, Csa01g006370, Csa05g018540, Csa08g057910, Csa16g007280,
Csa05g030530, Csa00474s100, Csa02g075850, Csa03g019470, Csa04g049140, Csa07g028050, Csa05g083140, Csa19g011870, Csa06g026370, Csa18g040240, Csa10g017810, Csa06g031190, Csa12g079760, Csa19g006090, Csa09g067510, Csa13g054270, Csa05g032100, Csa10g050350, Csa15g013970, Csa08g010990, Csa05g003100, Csa04g035830, Csa20g051600, Csa05g003740, Csa17g021260,
Csa03g023300, Csa06g019120, Csa07g060080, Csa06g022730, Csa01g032410, Csa11g088990, Csa06g043250, Csa11g098830, Csa15g018980, Csa19g013030, Csa14g069150, Csa18g002120, Csa02g035560, Csa15g010980, Csa17g034850, Csa07g046640, Csa14g020730, Csa01g010510, Csa13g020330, Csa08g042830, Csa19g013310, Csa07g002670, Csa10g049700, Csa03g017480, Csa19g017220,
Csa11g013860, Csa06g001380, Csa07g036050, Csa14g017970, Csa02g062810, Csa04g053960, Csa11g003610, Csa14g002900, Csa02g011170, Csa08g061710, Csa16g018130, Csa20g021530, Csa01g030390, Csa03g001300, Csa13g002750, Csa06g048310, Csa14g005150, Csa18g031570, Csa16g030440, Csa10g020950, Csa00441s030, Csa01g016300, Csa16g048610, Csa07g038510, Csa06g025180,
Csa17g053060, Csa11g089450, Csa16g046830, Csa20g003500, Csa04g037500, Csa04g039440, Csa05g007330, Csa07g032480, Csa04g036870, Csa17g022300, Csa07g001750, Csa19g033540, Csa17g025760, Csa13g028690, Csa03g037690, Csa12g045540, Csa05g095170, Csa20g082170, Csa17g034610, Csa14g034740, Csa12g017410, Csa02g062860, Csa08g042840, Csa16g030780, Csa20g032930,
Csa10g027310, Csa13g013980, Csa14g025320, Csa05g013220, Csa20g025890, Csa02g067530, Csa06g049340, Csa01g039610, Csa13g008110, Csa18g031630, Csa10g033060, Csa17g001480, Csa03g047110, Csa17g005330, Csa05g053560, Csa14g042850, Csa06g024520, Csa20g023280, Csa01g004770, Csa19g014350, Csa05g018780, Csa16g052130, Csa04g033740, Csa14g020550, Csa15g052640,
Csa07g011740, Csa05g017880, Csa19g021660, Csa11g017430, Csa11g011590, Csa01g009150, Csa03g058940, Csa07g050210, Csa04g052590, SOX, Csa03g053800, Csa16g055130, Csa13g020610, Csa01g010460, Csa04g055550, Csa12g013510, Csa15g020340, Csa06g026500, Csa02g075130, Csa16g036300, Csa08g053810, Csa19g013170, Csa11g016640, Csa16g032030, Csa02g062820,
Csa05g012620, Csa13g002710, Csa06g022690, Csa13g010180, Csa19g004650, Csa08g005810, Csa09g088630, Csa06g048550, Csa08g005720, Csa01g020850, Csa12g053660, Csa06g033300, Csa06g024230, Csa04g049670, Csa06g041270, Csa16g022880, Csa04g030920, Csa01g024640, Csa11g030610, Csa19g040950, Csa13g024990, Csa03g009740, Csa19g013300, Csa11g078480, Csa05g086090,
Csa12g026050, Csa05g002250, Csa04g038780, Csa03g030810, Csa01g020450, Csa16g012470, Csa13g025750, Csa15g056810, Csa06g049310, Csa02g070100, Csa06g034380, Csa20g003750, Csa16g005600, Csa14g018910, Csa17g095820, Csa04g011880, Csa01g021730, Csa18g020820, Csa15g003720, Csa05g014600, Csa13g010650, Csa10g008580, Csa20g015980, Csa03g030170, Csa01g012510,
Csa13g028410, Csa17g098680, Csa13g013970, Csa06g050510, Csa11g009440, Csa13g006400, Csa06g002230, Csa09g072530, Csa06g052530, Csa20g016730, Csa11g090740, Csa07g059560, Csa17g026860, Csa04g063340, Csa17g021760, Csa01g032400, Csa13g011860, Csa06g029110, Csa07g047650, Csa07g011230, Csa17g020600, Csa11g102160, Csa07g039770, Csa06g021500, Csa09g011280,
Csa03g011230, Csa17g019050, Csa19g015560, Csa11g030690, Csa14g007990, Csa02g076210, Csa11g008780, Csa05g009320, Csa14g023730, Csa03g006240, Csa04g034430, Csa11g097200, Csa12g008690, Csa11g082620, Csa15g011290, Csa17g021430, Csa14g035150, Csa08g022850, Csa16g044160, Csa13g006420, Csa06g037530, Csa08g063520, Csa04g053230, Csa10g042720, Csa09g008790,
Csa11g099920, Csa11g104720, Csa12g055390, Csa07g043080, Csa18g028820, Csa10g038620, Csa15g055690, Csa20g006920, Csa12g022320, Csa13g030670, Csa09g095260, Csa07g053350, Csa18g029580, Csa03g061830, Csa15g058680, Csa15g011080, Csa14g020300, Csa07g061460, Csa12g004330, Csa01g010690, Csa05g014690, Csa16g002470, Csa16g030720, Csa10g017370, Csa13g003090,
Csa18g031400, Csa04g054790, Csa04g011440, Csa01g040090, Csa13g025150, Csa20g024340, Csa08g058800, Csa05g034190, Csa05g021380, Csa12g003760, Csa02g075530, Csa13g057410, Csa19g036530, Csa08g043260, Csa06g050660, Csa09g097010, Csa20g077540, Csa01g008820, Csa03g034720, Csa12g061720, Csa02g059020, Csa10g036220, Csa05g011410, Csa06g006300, Csa17g042180,
Csa20g038540, Csa11g034310, Csa20g003790, Csa06g052670, Csa12g043040, Csa16g003410, Csa09g007170, Csa06g033020, Csa16g037770, Csa17g071620, Csa14g067760, Csa14g006160, Csa12g017230, Csa05g083390, Csa20g057100, Csa04g030800, Csa13g011270, Csa11g093850, Csa18g014300, Csa02g062390, Csa13g028880, Csa09g080830, Csa11g099170, Csa09g088980, Csa11g092230,
Csa05g003050, Csa17g012190, Csa06g050520, Csa06g052040, Csa05g014610, Csa08g003150, Csa16g041550, Csa01g025400, Csa13g036320, Csa01g004870, Csa19g024890, Csa13g022910, Csa09g068640, Csa19g049260, Csa17g078700, Csa16g045150, Csa03g018830, Csa18g036090, Csa17g025310, Csa13g056820, Csa07g002020, Csa07g035760, Csa19g014340, Csa20g025730, Csa07g015350,
Csa11g015950, Csa10g051660, Csa03g011670, Csa17g080350, Csa17g019210, Csa10g010750, Csa16g041360, Csa16g037820, Csa03g014640, Csa11g033420, Csa20g034710, Csa17g069390, Csa16g057070, Csa12g079360, Csa04g062580, Csa06g029730, Csa11g018790, Csa12g045500, Csa09g087510, Csa07g001760, Csa02g008000, Csa09g078470, Csa18g037010, Csa15g021690, Csa10g009430,
Csa16g047690, Csa18g042400, Csa10g008880, Csa13g010110, Csa19g012830, Csa12g061600, Csa11g001030, Csa15g008140, Csa14g001950, Csa00753s030, Csa10g011510, Csa19g006450, Csa16g043070, Csa11g019380, Csa07g008780, Csa11g088380, Csa05g022790, Csa11g080010, Csa01g007950, Csa03g032490, Csa06g022150, Csa08g049800, Csa01g011590, Csa18g020350, Csa19g014610,
Csa04g002880, Csa19g054180, Csa09g078520, Csa03g020170, Csa19g025290, Csa03g026980, Csa14g025330, Csa05g037000, Csa07g043030, Csa10g012750, Csa20g032070, Csa03g019460, Csa08g009760, Csa05g006250, Csa17g001680, Csa20g025720, Csa16g020350, Csa09g003010, Csa20g035860, Csa05g047260, Csa19g013950, Csa16g003550, Csa11g104840, Csa06g038530, Csa09g009800,
Csa07g012070, Csa02g037450, Csa01g035980, Csa16g043840, Csa06g033220, Csa04g040720, Csa14g007620, Csa08g017590, Csa12g017060, Csa17g043650, Csa11g041250, Csa02g026430, Csa05g072120, Csa11g067980, Csa04g043100, Csa13g013420, Csa16g001590, Csa01g022150, Csa10g004510, Csa14g001230, Csa03g032370, Csa15g009510, Csa11g005060, Csa04g036130, Csa04g002890,
Csa12g083780, Csa11g041240, Csa07g057260, Csa02g071900, Csa13g034200, Csa02g006170, Csa12g025000, Csa08g061790, Csa11g033410, Csa19g024490, Csa13g037860, Csa08g010810, Csa15g018400, Csa04g047810, Csa01g020360, Csa16g050720, Csa08g050380, Csa05g080000, Csa15g015190, Csa01g008320, Csa04g042920, Csa02g075540, Csa15g009050, Csa05g093590, Csa14g036790,
Csa07g038940, Csa11g091160, Csa07g050220, Csa20g002880, Csa09g076060, Csa13g007690, Csa02g058410, Csa17g078690, Csa20g019280, Csa11g023700, Csa11g065340, Csa13g001810, Csa04g009400, Csa13g002140, Csa10g016400, Csa13g013470, Csa13g023110, Csa05g088820, Csa13g056810, Csa20g048800, Csa11g102390, Csa17g053050, Csa01g030480, Csa17g055770, Csa11g091900,
Csa19g036400, Csa01g013790, Csa08g060460, Csa10g002790, Csa11g017880, Csa08g005840, Csa10g019470, Csa01g030650, Csa07g046800, Csa11g020140
